Organism: Cyanoderma ruficeps. Proteins placed by automatic annotation (unreviewed entries).

Sub-pathway: isocitrate from oxaloacetate
Step 2 of 2: aconitate hydratase (EC 4.2.1.3). Genes: ENSCRFG00000015928.1 (A0A8C3RHF6)
  citrate = D-threo-isocitrate [RHEA:10336]

Sub-pathway: succinate from succinyl-CoA (ligase route)
Step 1 of 1: succinate--CoA ligase (ADP-forming) (EC 6.2.1.5). Genes: SUCLA2 (A0A8C3R2Q1)
  succinate + ATP + CoA = succinyl-CoA + ADP + phosphate [RHEA:17661]
Step 1 of 1: succinate--CoA ligase (ADP-forming) (EC 6.2.1.5); succinate--CoA ligase (GDP-forming) (EC 6.2.1.4). Genes: SUCLG1 (A0A8C3XHA6)
  succinate + ATP + CoA = succinyl-CoA + ADP + phosphate [RHEA:17661]
  GTP + succinate + CoA = succinyl-CoA + GDP + phosphate [RHEA:22120]
Step 1 of 1: succinate--CoA ligase (GDP-forming) (EC 6.2.1.4). Genes: SUCLG2 (A0A8C3NW96)
  GTP + succinate + CoA = succinyl-CoA + GDP + phosphate [RHEA:22120]

Sub-pathway: fumarate from succinate (eukaryal route)
Step 1 of 1: succinate dehydrogenase (EC 1.3.5.1). Genes: ENSCRFG00000012552.1 (A0A8C3R6P7)
  a quinone + succinate = fumarate + a quinol [RHEA:40523]
  (R)-malate + a quinone = enol-oxaloacetate + a quinol [RHEA:79827]
  (S)-malate + a quinone = enol-oxaloacetate + a quinol [RHEA:79831]
  a ubiquinone + succinate = a ubiquinol + fumarate [RHEA:13713]

Sub-pathway: (S)-malate from fumarate
Step 1 of 1: fumarate hydratase (EC 4.2.1.2). Genes: ENSCRFG00000012554.1 (A0A8C3R5F5)
  (S)-malate = fumarate + H2O [RHEA:12460]

Pathway: tricarboxylic acid cycle (carbohydrate metabolism) in Cyanoderma ruficeps.
